Organism: Panicum hallii
Source: MapMan bin assignment (PLAZA 5.0)

Genes assigned to this bin (1):
- Pahal.3G262000

MapMan bin: RNA processing > organelle machinery > RNA modification > C-to-U RNA editing > PPR-type RNA editing factor activities > RNA editing factor (MEF21)
Identifier: 16.11.3.3.4.16
Parent bin: RNA processing > organelle machinery > RNA modification > C-to-U RNA editing > PPR-type RNA editing factor activities
